GDP-sugars biosynthesis and interconversions in Eucalyptus grandis

Organism: Eucalyptus grandis. PlantSEED functional roles with their genes and reactions; genes were assigned by protein similarity to curated Arabidopsis enzymes.

Hexokinase (EC 2.7.1.1)
  genes: Eucgr.J00734.1, Eucgr.B03711.1, Eucgr.C00569.1, Eucgr.C03728.1, Eucgr.C00559.1, Eucgr.C00983.1, Eucgr.C00975.1
  ATP + beta-D-Glucose <=> ADP + H+ + beta-D-Glucose 6-phosphate
  ATP + MANNOSE <=> ADP + H+ + D-mannose-6-phosphate
  ATP + alpha-D-Galactose <=> ADP + H+ + D-Galactose 1-phosphate
  ATP + alpha-D-Glucose <=> ADP + H+ + alpha-D-Glucose 6-phosphate
  ATP + beta-D-Fructose <=> ADP + H+ + beta-D-Fructose 6-phosphate
Glucose-6-phosphate isomerase (EC 5.3.1.9)
  genes: Eucgr.F02133.1, Eucgr.F01561.1
  beta-D-Glucose 6-phosphate <=> D-fructose-6-phosphate
  alpha-D-Glucose 6-phosphate <=> beta-D-Fructose 6-phosphate
L-fucose kinase (EC 2.7.1.52)
  genes: Eucgr.E03445.1
  ATP + L-Fucose <=> ADP + H+ + L-Fucose 1-phosphate
Fucose-1-phosphate guanylyltransferase (EC 2.7.7.30)
  genes: Eucgr.E03445.1
  GTP + H+ + L-Fucose 1-phosphate <=> PPi + GUANOSINE_DIPHOSPHATE_FUCOSE
GDP-L-fucose synthetase (EC 1.1.1.271)
  genes: Eucgr.B00451.1, Eucgr.C01236.1
  NADP + GUANOSINE_DIPHOSPHATE_FUCOSE <=> NADPH + H+ + GDP-4-dehydro-D-rhamnose
Mannose-6-phosphate isomerase (EC 5.3.1.8)
  genes: Eucgr.F02498.1
  D-mannose-6-phosphate <=> beta-D-Fructose 6-phosphate
Phosphomannomutase (EC 5.4.2.8)
  genes: Eucgr.E00184.1, Eucgr.E00182.1
  D-mannose-6-phosphate <=> D-Mannose1-phosphate
Mannose-1-phosphate guanylyltransferase (EC 2.7.7.13 )
  genes: Eucgr.G02988.1
  GTP + H+ + D-Mannose1-phosphate <=> PPi + GDP-mannose
GDP-mannose 4,6-dehydratase (EC 4.2.1.47)
  genes: Eucgr.J02407.1
  GDP-mannose => H2O + GDP-4-dehydro-D-rhamnose
Phosphoglucomutase (EC 5.4.2.2)
  genes: Eucgr.B02942.1, Eucgr.G02157.1, Eucgr.K00185.1
  Glucose-1-phosphate <=> alpha-D-Glucose 6-phosphate
GDP-mannose 3,5-epimerase (EC 5.1.3.18)
  genes: Eucgr.B02118.1, Eucgr.H04339.1
  GDP-mannose <=> GDP-L-galactose
  GDP-mannose <=> GDP-L-gulose

Class: Carbohydrates

MetaCyc pathways covered: GDP-L-galactose biosynthesis; GDP-mannose biosynthesis; GDP-glucose biosynthesis; GDP-L-fucose biosynthesis II (from L-fucose); GDP-L-fucose biosynthesis I (from GDP-D-mannose)